Sec pathway in Desulfomicrobium baculatum DSM 4028

Genome GCF_000023225.1 (Thermodesulfobacteriota); 6 of 9 orthologous groups present.

- SecA, Preprotein translocase subunit SecA (COG0653): DBAC_RS06735 (WP_015773535.1, 663 aa), DBAC_RS16585 (WP_015775477.1, 838 aa)
- SecE, Preprotein translocase subunit SecE (COG0690): DBAC_RS13925 (WP_015774952.1, 77 aa)
- SecY, Preprotein translocase subunit SecY (COG0201): DBAC_RS13765 (WP_218915621.1, 427 aa)
- Srp, Signal recognition particle GTPase Srp/Ffh (COG0541): DBAC_RS16515 (WP_015775463.1, 492 aa)
- FtsY, Signal recognition particle GTPase FtsY (COG0552): DBAC_RS02020 (WP_012805600.1, 524 aa)
- YidC, Membrane protein insertase Oxa1/YidC/SpoIIIJ (COG0706): DBAC_RS15795 (WP_015775321.1, 534 aa)
Not found in this genome: SecB (COG1952), SecG (COG1314), Oxa1 (COG1422)
